679663.3 (emmamglass/ProbioticsAndWomensHealth): Starch and sucrose metabolism
Organism: Corynebacterium canis
18 reactions and 22 genes.
The model file names no subsystems; reactions are grouped by the subsystem or pathway that their identifiers have in BiGG, VMH, KEGG or MetaCyc, so a group may be only a fragment of its pathway.
Identifiers like caz:CARG_03725 are KEGG genes, often of other species, which seem to stand in for this genome's matching genes.

reaction | equation | compartment | EC | gene rule | PMID
Adenosine Diphosphate Glucose Pyrophosphorylase | ATP + Glucose-1-phosphate -> ADPglucose + PPi | cytosol | 2.7.7.27 | caz:CARG_03725 | -
1,4-alpha-D-Glucan:orthophosphate alpha-D-glucosyltransferase | Amylose + Glucose-1-phosphate <-> Starch + Phosphate | cytosol | 2.4.1.1 | mick:B1A86_00005805 or cmv:CMUST_10290 or chm:B842_09555 | -
Maltose alpha-D-glucosylmutase | Maltose <-> TRHL | cytosol | 5.4.99.16 | ssyi:EKG83_29385 | -
rxn11965 | TRHL + Protein N-pros-phosphohistidine <-> Trehalose 6-phosphate + Protein histidine | cytosol | 2.7.1.69 | vim:GWK91_10035 or cted:CTEST_05410 or sga:GALLO_2175 | -
Alpha,Alpha-Trehalose-6-Phosphate Phosphoglucohydrolase | H2O + Trehalose 6-phosphate <-> ALPHA-D-GLUCOSE + 6-O-phosphonato-alpha-D-glucopyranose | cytosol | 3.2.1.122 | asla:NCTC11923_02319 | -
maltose glucohydrolase | H2O + Maltose <-> 2 ALPHA-D-GLUCOSE | cytosol | 3.2.1.20 | sna:Snas_3307 or dco:SAMEA4475696_1400 | -
R06088 | H2O + Sucrose <-> FRUCTOSE + ALPHA-D-GLUCOSE | cytosol | 3.2.1.20, 3.2.1.26, 3.2.1.48 | sna:Snas_3307 or cei:CEPID_04760 or dco:SAMEA4475696_1400 or ccn:H924_11125 | -
Hexokinase | ATP + FRUCTOSE <-> ADP + H+ + 6-O-phosphonato-beta-D-fructofuranose | cytosol | 2.7.1.1, 2.7.1.4 | cvt:B843_11160 | -
Udpglucose:D-Glucose-6-Phosphate 1-Alpha-D-Glucosyltransferase, Nucleus | UDP-glucose + 6-O-phosphonato-alpha-D-glucopyranose <-> UDP + Trehalose 6-phosphate | cytosol | 2.4.1.15 | chn:A605_12035 | -
R06228 | H2O + Trehalose 6-phosphate <-> Phosphate + TRHL | cytosol | 3.1.3.12 | cun:Cul210932_1955 | -
Protein-N(pai)-phosphohistidine:sugar N(pai)-phosphotransferase | Maltose + Protein N-pros-phosphohistidine <-> maltose-6-phosphate + Protein histidine | cytosol | 2.7.1.69 | cted:CTEST_05410 | -
R06212 | Sucrose + Protein N-pros-phosphohistidine <-> 6-Phosphosucrose + Protein histidine | cytosol | 2.7.1.69 | snv:SPNINV200_15440 or bfv:C628_13085 | -
Beta-Fructofuranosidase | H2O + 6-Phosphosucrose <-> D-glucose-6-phosphate + D-Fructose | cytosol | 3.2.1.26 | cei:CEPID_04760 or ccn:H924_11125 | -
ATP:alpha-maltose 1-phosphotransferase | ATP + Maltose <-> 4-O-alpha-D-glucopyranosyl-1-O-phosphonato-alpha-D-glucopyranose + ADP + H+ | cytosol | 2.7.1.175 | chn:A605_10520 | -
beta-D-Glucose 1-phosphate 1,6-phosphomutase | beta-D-Glucose 1-phosphate <-> beta-D-Glucose 6-phosphate | cytosol | 5.4.2.6 | ccx:COCOR_00859 | -
UDP glucuronic epimerase | UDPglucuronate <-> UDPgalacturonate | cytosol | 5.1.3.6 | deo:CAY53_10930 | -
D-Glucoside glucohydrolase | D-Glucoside + H2O <-> ROH + D-Glucose | cytosol | 3.2.1.21 | mfol:DXT68_14260 | -
Cellobiose Glucohydrolase | CELB + H2O <-> 2 beta-D-Glucose | cytosol | 3.2.1.21 | mfol:DXT68_14260 | -